# Vang0021ss00470 targets

Organism: Vigna angularis
Source: PlantRegMap
Method: promoter scan with the factor's binding motif, no further support

Genes with the motif in their promoter (293):
Vang0002ss01730, Vang0005s00580, Vang0010ss00470, Vang0010ss00570, Vang0010ss00620, Vang0010ss02160, Vang0010ss03130, Vang0013ss00930, Vang0017s01150, Vang0021ss00860, Vang0021ss01450, Vang0021ss01510, Vang0021ss01780, Vang0021ss02040, Vang0021ss02420, Vang0021ss02770, Vang0022ss00120, Vang0022ss00360, Vang0022ss00460, Vang0022ss01630, Vang0022ss01980, Vang0022ss02330, Vang0022ss03260, Vang0022ss04200, Vang0022ss04270,
Vang0022ss04560, Vang0029ss00530, Vang0029ss00840, Vang0030ss00230, Vang0032ss00040, Vang0032ss00070, Vang0032ss01040, Vang0033ss00290, Vang0033ss01480, Vang0033ss01610, Vang0039ss00610, Vang0039ss00710, Vang0039ss01680, Vang0041s00240, Vang0041s00280, Vang0041ss00510, Vang0041ss00810, Vang0045ss00350, Vang0057ss00190, Vang0057ss00280, Vang0057ss00500, Vang0057ss02080, Vang0057ss02190, Vang0057ss02390, Vang0058ss00590,
Vang0062ss00620, Vang0063ss00620, Vang0063ss01070, Vang0065s00530, Vang0069ss00560, Vang0069ss01600, Vang0069ss01740, Vang0071ss00910, Vang0082s00010, Vang0090s00270, Vang0110s00230, Vang0112s00390, Vang0114s00410, Vang0156s00390, Vang0171s00150, Vang0172s00020, Vang0172s00640, Vang0173s00270, Vang0174s00340, Vang0176s00070, Vang0182s00240, Vang0184s00130, Vang0184s00200, Vang0189s00100, Vang0198s00310,
Vang01g00130, Vang01g01750, Vang01g01850, Vang01g02590, Vang01g02880, Vang01g04960, Vang01g06080, Vang01g06330, Vang01g07800, Vang01g08650, Vang01g09470, Vang01g13230, Vang01g14610, Vang01g14930, Vang01g15780, Vang01g17480, Vang01g18300, Vang0254s00210, Vang0256s00130, Vang0260s00020, Vang0260s00060, Vang0260s00070, Vang0268s00420, Vang0272s00110, Vang0278s00030,
Vang0295s00120, Vang0295s00170, Vang02g05670, Vang02g05870, Vang02g06260, Vang02g07240, Vang02g08850, Vang02g09290, Vang02g11790, Vang02g13980, Vang02g14160, Vang0323s00020, Vang0326s00150, Vang0332s00110, Vang0333s00050, Vang0374s00020, Vang0378s00060, Vang0380s00030, Vang0380s00110, Vang0380s00160, Vang0380s00230, Vang0387s00300, Vang03g01210, Vang03g01280, Vang03g01900,
Vang03g02000, Vang03g02690, Vang03g03340, Vang03g04220, Vang03g05000, Vang03g05800, Vang03g06900, Vang03g07900, Vang03g09030, Vang03g09230, Vang03g09520, Vang03g09650, Vang03g11000, Vang03g12190, Vang03g15440, Vang03g16310, Vang03g16500, Vang03g17990, Vang0408s00090, Vang0419s00070, Vang0452s00090, Vang0453s00090, Vang0453s00170, Vang0460s00020, Vang0477s00040,
Vang0483s00120, Vang0489s00080, Vang0497s00080, Vang04g02200, Vang04g03130, Vang04g04030, Vang04g04720, Vang04g05410, Vang04g06050, Vang04g08290, Vang04g11530, Vang04g12260, Vang04g13550, Vang04g16820, Vang04g17740, Vang04g17760, Vang0505s00030, Vang0520s00020, Vang0529s00050, Vang0552s00030, Vang0560s00030, Vang05g00690, Vang05g06560, Vang05g08400, Vang05g08660,
Vang0613s00090, Vang0623s00100, Vang0642s00010, Vang0647s00020, Vang0689s00030, Vang0689s00040, Vang0693s00050, Vang0693s00060, Vang06g00800, Vang06g00870, Vang06g00900, Vang06g00940, Vang06g02360, Vang06g06400, Vang06g06930, Vang06g08120, Vang06g08200, Vang06g09190, Vang06g09440, Vang06g11160, Vang06g11290, Vang06g12770, Vang06g12860, Vang06g14030, Vang06g14600,
Vang06g15570, Vang06g16500, Vang06g17010, Vang06g17790, Vang06g17880, Vang06g19010, Vang06g19670, Vang06g20860, Vang06g20930, Vang06g21170, Vang06g21620, Vang06g21970, Vang0713s00050, Vang0717s00030, Vang0718s00050, Vang0721s00010, Vang0727s00010, Vang07g00410, Vang07g00770, Vang07g01070, Vang07g01310, Vang07g04230, Vang07g04350, Vang07g04610, Vang07g05300,
Vang07g05370, Vang07g06310, Vang07g06660, Vang07g06810, Vang07g07980, Vang0816s00030, Vang0848s00010, Vang0852s00020, Vang0857s00060, Vang0867s00020, Vang0868s00040, Vang0888s00030, Vang08g00300, Vang08g01220, Vang08g03240, Vang08g05940, Vang08g06210, Vang0956s00040, Vang09g00830, Vang09g02930, Vang09g03130, Vang09g03920, Vang09g06210, Vang09g06530, Vang09g07060,
Vang09g07950, Vang09g08390, Vang09g08410, Vang10g02190, Vang10g02220, Vang10g02240, Vang10g02490, Vang10g02680, Vang10g02770, Vang10g03960, Vang10g04580, Vang10g05210, Vang10g05370, Vang10g05810, Vang10g06190, Vang10g06360, Vang10g06370, Vang1173s00020, Vang11g00360, Vang11g00560, Vang11g01320, Vang11g02890, Vang11g02940, Vang11g03500, Vang11g03540,
Vang11g04150, Vang11g04820, Vang11g07160, Vang11g07520, Vang11g08260, Vang11g09380, Vang11g10440, Vang11g10600, Vang11g11390, Vang11g11570, Vang11g13940, Vang11g18290, Vang11g18430, Vang1213s00020, Vang1586s00010, Vang1603s00010, Vang1766s00010, Vang1932s00010
